Candidatus Arthromitus sp. SFB-mouse-NL

Carbohydrate-active enzymes of this genome, by CAZy family (locus or protein name [GenBank protein]).
Taxonomy ID: 1508644
Lineage: cellular organisms; Bacteria; Bacillati; Bacillota; Clostridia; Eubacteriales; Clostridiaceae; Candidatus Neoarthromitus; unclassified Candidatus Neoarthromitus
Glycoside Hydrolases (GH) in 22 proteins; GlycosylTransferases (GT) in 22 proteins; Carbohydrate Esterases (CE) in 7 proteins; Carbohydrate-Binding Modules (CBM) in 3 proteins

GH1
  SFBmNL_00742 [AID44650.1]
  SFBmNL_01070 [AID44975.1]
  SFBmNL_00753 (fragment) [AID44661.1]
  SFBmNL_00754 (fragment) [AID44662.1]
GH2
  SFBmNL_00197 (LacZ) (fragment) [AID44125.1]
GH3
  SFBmNL_00596 [AID44504.1]
GH4
  SFBmNL_01074 [AID44979.1]
GH23
  SFBmNL_01153 [AID45058.1]
  SFBmNL_00280 [AID44208.1]
GH31
  SFBmNL_00874 [AID44782.1]
GH38
  SFBmNL_00867 [AID44775.1]
GH85+CBM32
  SFBmNL_00861 [AID44769.1]
GH89
  SFBmNL_00081 [AID44012.1]
GH94
  SFBmNL_01285 [AID45189.1]
  SFBmNL_01216 (CbpA) [AID45120.1]
GH125
  SFBmNL_00873 [AID44781.1]
GH170
  SFBmNL_00689 [AID44597.1]
GH190
  SFBmNL_01610 (SleC) [AID45502.1]
  SFBmNL_00436 [AID44345.1]
GHnc
  SFBmNL_00504 [AID44413.1]
GT2
  SFBmNL_00901 [AID44809.1]
  SFBmNL_01317 [AID45221.1]
  SFBmNL_00070 [AID44001.1]
  SFBmNL_00953 [AID44861.1]
  SFBmNL_01309 [AID45213.1]
GT4
  SFBmNL_00061 [AID43992.1]
  SFBmNL_00954 [AID44862.1]
  SFBmNL_00060 [AID43991.1]
  SFBmNL_01372 [AID45271.1]
  SFBmNL_00996 [AID44901.1]
  SFBmNL_00066 [AID43997.1]
GT26
  SFBmNL_00998 [AID44903.1]
GT28
  SFBmNL_00545 (MurG) [AID44453.1]
  SFBmNL_01358 [AID45257.1]
GT51
  SFBmNL_00556 [AID44464.1]
  SFBmNL_00948 [AID44856.1]
GT84+GH189+GH94
  SFBmNL_01414 [AID45313.1]
GT119
  SFBmNL_00973 (Ftsw2) [AID44878.1]
  SFBmNL_00456 (RodA) [AID44365.1]
  SFBmNL_00089 (Ftsw1) [AID44020.1]
GT121
  SFBmNL_00995 [AID44900.1]
GTnc
  SFBmNL_00997 [AID44902.1]
CE4
  SFBmNL_00994 [AID44899.1]
  SFBmNL_01133 [AID45038.1]
  SFBmNL_00294 [AID44213.1]
  SFBmNL_01323 (PgdA) [AID45227.1]
  SFBmNL_00955 [AID44863.1]
  SFBmNL_01103 [AID45008.1]
CE9
  SFBmNL_01338 (NagA) [AID45241.1]
CBM50
  SFBmNL_00822 [AID44730.1]
  SFBmNL_01367 [AID45266.1]